One subsystem of Roseitalea-porphyridii (paromita98/RECONSTRUCTION-OF-GENOME-SCALE-METABOLIC-MODEL), a genome-scale metabolic model of Roseitalea porphyridii: 10 reactions and 2 genes.

reaction | equation | compartment | EC | gene rule | PMID
5,10-Methylenetetrahydrofolate:dUMP C-methyltransferase | 5-10-Methylenetetrahydrofolate + dUMP -> Dihydrofolate + dTMP | cytosol | 2.1.1.45 | NZ_CP036532_1_2693734_2692943 | -
TMDSf | 5-10-Methylenetetrahydrofolate + dUMP + FMNH2 <-> H+ + FMN + Tetrahydrofolate + dTMP | cytosol | 2.1.1.45 | NZ_CP036532_1_2693734_2692943 | -
5,6,7,8-Tetrahydrofolate:NAD+ oxidoreductase | NAD + Tetrahydrofolate <-> H+ + NADH + Dihydrofolate | cytosol | 1.5.1.3, 1.5.1.4 | - | -
5,6,7,8-Tetrahydrofolate:NADP+ oxidoreductase | NADP + Tetrahydrofolate <-> H+ + NADPH + Dihydrofolate | cytosol | 1.5.1.3, 1.5.1.4 | - | -
Dihydrofolate:NAD+ oxidoreductase | NAD + Dihydrofolate <-> H+ + NADH + Folate | cytosol | 1.5.1.3, 1.5.1.4 | - | -
Dihydrofolate:NADP+ oxidoreductase | H+ + NADPH + Folate -> NADP + Dihydrofolate | cytosol | 1.5.1.3, 1.5.1.4 | - | -
5,6,7,8-tetrahydrofolate:NADP+ oxidoreductase | 2 H+ + 2 NADPH + Folate -> 2 NADP + Tetrahydrofolate | cytosol | 1.5.1.3, 1.5.1.4 | - | -
5,10-Methylenetetrahydrofolate:glycine hydroxymethyltransferase | H2O + Glycine + 5-10-Methylenetetrahydrofolate <-> L-Serine + Tetrahydrofolate | cytosol | 2.1.2.1 | NZ_CP036532_1_1422956_1424215 | -
5,10-methylenetetrahydromethanopterin:glycine hydroxymethyltransferase | L-Serine + H4MPT -> H2O + Glycine + 5,10-Methylenetetrahydromethanopterin | cytosol | 2.1.2.1 | NZ_CP036532_1_1422956_1424215 | -
5,6,7,8-Tetrahydrofolate:NAD+ oxidoreductase | 2 H+ + 2 NADH + Folate -> 2 NAD + Tetrahydrofolate | cytosol | 1.5.1.3, 1.5.1.4 | - | -

Subsystem: dTMP de novo biosynthesis (mitochondrial)